L-leucine biosynthesis in Streptomyces oceani

Class: Amino-acid biosynthesis. Proteins placed by automatic annotation (unreviewed entries).

Sub-pathway: L-leucine from 3-methyl-2-oxobutanoate
Step 1 of 4: 2-isopropylmalate synthase (EC 2.3.3.13). Genes: leuA (AN216_14570, A0A1E7KFJ7)
  3-methyl-2-oxobutanoate + acetyl-CoA + H2O = (2S)-2-isopropylmalate + CoA + H(+) [RHEA:21524]
Step 2 of 4: 3-isopropylmalate dehydratase (EC 4.2.1.33). Genes: leuC (AN216_25260, A0A1E7JRS6), leuD (AN216_25255, A0A1E7JRT5)
  (2R,3S)-3-isopropylmalate = (2S)-2-isopropylmalate [RHEA:32287]
Step 3 of 4: 3-isopropylmalate dehydrogenase (EC 1.1.1.85). Genes: leuB (AN216_02895, A0A1E7KNN4)
  (2R,3S)-3-isopropylmalate + NAD(+) = 4-methyl-2-oxopentanoate + CO2 + NADH [RHEA:32271]
Step 4 of 4: branched-chain-amino-acid transaminase (EC 2.6.1.42). Genes: AN216_02890 (A0A1E7KNF0)
  L-isoleucine + 2-oxoglutarate = (S)-3-methyl-2-oxopentanoate + L-glutamate [RHEA:24801]
  L-leucine + 2-oxoglutarate = 4-methyl-2-oxopentanoate + L-glutamate [RHEA:18321]
  L-valine + 2-oxoglutarate = 3-methyl-2-oxobutanoate + L-glutamate [RHEA:24813]
